A KEGG organism pathway
Organism: Pelagibacterium halotolerans (Prokaryotes > Bacteria > Alphaproteobacteria > Pelagibacterium)
The steps and any description are KEGG's general ones. This genome's genes are matched to them by orthology.

[Reactions]
2-Bromomaleylacetate => 2-Maleylacetate. 2-Bromomaleylacetate + NADH + H+ <=> 2-Maleylacetate + NAD+ + Bromide (R07781, EC 1.3.1.32). Catalysed by maleylacetate reductase: KKY_109, KKY_342.

This pathway is Fluorobenzoate degradation - Pelagibacterium halotolerans.
KEGG pathway phl00364
Class: Metabolism > Xenobiotics biodegradation and metabolism
